Organism: Chromohalobacter beijerinckii. Proteins placed by automatic annotation (unreviewed entries).

Sub-pathway: betaine from betaine aldehyde
Step 1 of 1: betaine-aldehyde dehydrogenase (EC 1.2.1.8); choline dehydrogenase (EC 1.1.99.1). Genes: betA (BTW10_09220, A0A1Q8TCZ9)
  betaine aldehyde + NAD(+) + H2O = glycine betaine + NADH + 2 H(+) [RHEA:15305]
  choline + A = betaine aldehyde + AH2 [RHEA:17433]
Step 1 of 1: betaine-aldehyde dehydrogenase (EC 1.2.1.8). Genes: betB (BTW10_09225, A0A1Q8TCZ1)
  betaine aldehyde + NAD(+) + H2O = glycine betaine + NADH + 2 H(+) [RHEA:15305]
  betaine aldehyde + NADP(+) + H2O = glycine betaine + NADPH + 2 H(+) [RHEA:30067]

Not placed at a step:
Other members. Genes: betI (BTW10_09230, A0A1Q8TD03)

Pathway: betaine biosynthesis via choline pathway (amine and polyamine biosynthesis) in Chromohalobacter beijerinckii.
